# Ribosome - Coprinopsis cinerea (gray shag)
KEGG pathway cci03010
Organism: Coprinopsis cinerea (gray shag) (Eukaryotes > Fungi > Basidiomycetes > Agaricomycetes)
The steps and any description are KEGG's general ones. This genome's genes are matched to them by orthology.
Class: Genetic Information Processing > Translation

## Genes
  CC1G_10823: mitochondrial 37S ribosomal protein MRP4 [K02967]
  CC1G_06496: nam9 protein [K02986]
  CC1G_03610: 37S ribosomal protein S5 [K02988]
  CC1G_12771: hypothetical protein [K02990]
  CC1G_10399: ribosomal protein S7 [K02992]
  CC1G_05296: mitochondrial 37S ribosomal protein MRPS8 [K02994]
  CC1G_03205: mitochondrial 37S ribosomal protein MRPS9 [K02996]
  CC1G_02681: mitochondrial ribosomal small subunit [K02946]
  CC1G_00076: mitochondrial 37S ribosomal protein YmS18 [K02948]
  CC1G_03461: putative mitochondrial 37S ribosomal protein MRPS12 [K02950]
  CC1G_01178: hypothetical protein [K02952]
  CC1G_01259: mitochondrial 37S ribosomal protein MRP2 [K02954]
  CC1G_05321: hypothetical protein [K02956]
  CC1G_10274: hypothetical protein [K02959]
  CC1G_00197: hypothetical protein [K02963]
  CC1G_02085: mitochondrial 37S ribosomal protein RSM19 [K02965]
  CC1G_09303: 40S ribosomal protein S2 [K02981]
  CC1G_13646: 40S ribosomal protein S3 [K02985]
  CC1G_00238: 40S ribosomal protein S1 [K02984]
  CC1G_05712: 40S ribosomal protein S4 [K02987]
  CC1G_01907: 40S ribosomal protein S5 [K02989]
  CC1G_10718: 40S ribosomal protein S6 [K02991]
  CC1G_14669: 40S ribosomal protein S7 [K02993]
  CC1G_09342: 40S ribosomal protein S8 [K02995]
  CC1G_00660: 40S ribosomal protein S9 [K02997]
  CC1G_10730: 40s ribosomal protein s10 [K02947]
  CC1G_11288: 40S ribosomal protein S11 [K02949]
  CC1G_12427: 40S ribosomal protein S12 [K02951]
  CC1G_10719: 40S ribosomal protein S13 [K02953]
  CC1G_07277: 40S ribosomal protein S14 [K02955]
  CC1G_11568: 40S ribosomal protein S15 [K02958]
  CC1G_11854: 40S ribosomal protein S22 [K02957]
  CC1G_10540: 40S ribosomal protein S16 [K02960]
  CC1G_11853: 40S ribosomal protein S17 [K02962]
  CC1G_14227: 40S ribosomal protein S18 [K02964]
  CC1G_04967: 40S ribosomal protein S19 [K02966]
  CC1G_03005: 40S ribosomal protein S20 [K02969]
  CC1G_06857: 40S ribosomal protein S23 [K02973]
  CC1G_06717: DEAH box polypeptide 36 [K02974]
  CC1G_08201: 40S ribosomal protein S25 [K02975]
  CC1G_11326: 40S ribosomal protein S26 [K02976]
  CC1G_04388: 40S ribosomal protein S27 [K02978]
  CC1G_00876: ubiquitin-40S ribosomal protein S31 fusion protein [K02977]
  CC1G_13665: 40S ribosomal protein S28 [K02979]
  CC1G_03739: 40S ribosomal protein S29 [K02980]
  CC1G_11441: hypothetical protein [K02983]
  CC1G_03269: 40S ribosomal protein S0 [K02998]
  CC1G_13730: mitochondrial 54S ribosomal protein MRPL1 [K02863]
  CC1G_00694: mitochondrial 54S ribosomal protein RML2 [K02886]
  CC1G_04181: mitochondrial 54S ribosomal protein YmL9 [K02906]
  CC1G_10539: mitochondrial 54S ribosomal protein YmL6 [K02926]
  CC1G_05007: mitochondrial 54S ribosomal protein YmL7/YmL5 [K02931]
  CC1G_02931: mitochondrial 54S ribosomal protein YmL16 [K02933]
  CC1G_01299: putative mitochondrial 54S ribosomal protein MNP1 [K02935]
  CC1G_01249: mitochondrial 54S ribosomal protein YmL19 [K02867]
  CC1G_07885: mitochondrial 54S ribosomal protein YmL23 [K02871]
  CC1G_05190: hypothetical protein [K02876]
  CC1G_06776: mitochondrial 54S ribosomal protein YmL8 [K02879]
  CC1G_14586: hypothetical protein [K02884]
  CC1G_08999: hypothetical protein [K02888]
  CC1G_00296: 50S ribosomal protein L22 [K02890]
  CC1G_00935: hypothetical protein [K02892]
  CC1G_01012: mitochondrial 54S ribosomal protein YmL2 [K02899]
  CC1G_09519: mitochondrial 54S ribosomal protein domain-containing protein [K02902]
  CC1G_06736: hypothetical protein [K02911]
  CC1G_11134: mitochondrial 54S ribosomal protein YmL39 [K02913]
  CC1G_14228: hypothetical protein [K02914]
  CC1G_01290: 60S ribosomal protein L3 [K02925]
  CC1G_11636: 60S ribosomal protein L4 [K02930]
  CC1G_00346: 60S ribosomal protein L5 [K02932]
  CC1G_00382: 60S ribosomal protein L6 [K02934]
  CC1G_01122: 60S ribosomal protein L7 [K02937]
  CC1G_02833: 60S ribosomal protein L8 [K02936]
  CC1G_07750: 60S ribosomal protein L8 [K02936]
  CC1G_09955: 60S ribosomal protein L2 [K02938]
  CC1G_00395: 60S ribosomal protein L9 [K02940]
  CC1G_08610: 60S ribosomal protein L10 [K02866]
  CC1G_08821: 60S ribosomal protein L1 [K02865]
  CC1G_00758: 60S ribosomal protein L11 [K02868]
  CC1G_07364: 60S ribosomal protein L12 [K02870]
  CC1G_10533: 60S ribosomal protein L13 [K02873]
  CC1G_06778: 60S ribosomal protein L16 [K02872]
  CC1G_08957: 60S ribosomal protein L14 [K02875]
  CC1G_06725: 60S ribosomal protein L15 [K02877]
  CC1G_08211: 60S ribosomal protein L18 [K02883]
  CC1G_11368: 60S ribosomal protein L20 [K02882]
  CC1G_04355: 60S ribosomal protein L19 [K02885]
  CC1G_00659: 60S ribosomal protein L21 [K02889]
  CC1G_03630: 60S ribosomal protein L22 [K02891]
  CC1G_09927: 60S ribosomal protein L23 [K02894]
  CC1G_12270: ribosomal protein rpl23a [K02893]
  CC1G_11475: 60S ribosomal protein L24 [K02896]
  CC1G_04212: ribosome biogenesis protein RLP24 [K02896]
  CC1G_01175: 60S ribosomal protein L26 [K02898]
  CC1G_09504: 60S ribosomal protein L27 [K02901]
  CC1G_02496: 60S ribosomal protein L28 [K02900]
  CC1G_00637: hypothetical protein [K02903]
  CC1G_14588: 60S ribosomal protein L29 [K02905]
  CC1G_05694: 60S ribosomal protein L30 [K02908]
  CC1G_07500: 60S ribosomal protein L31 [K02910]
  CC1G_13649: 60S ribosomal protein L32 [K02912]
  CC1G_07540: 60S ribosomal protein L34 [K02915]
  CC1G_00303: 60S ribosomal protein L35 [K02918]
  CC1G_09348: 60S ribosomal protein L33 [K02917]
  CC1G_00377: 60S ribosomal protein L36 [K02920]
  CC1G_05903: 60S ribosomal protein L37 [K02922]
  CC1G_14880: 60S ribosomal protein L43 [K02921]
  CC1G_09911: 60S ribosomal protein L38 [K02923]
  CC1G_14279: 60S ribosomal protein L39 [K02924]
  CC1G_10110: ubiquitin-60S ribosomal protein L40 fusion protein [K02927]
  CC1G_05276: 60S ribosomal protein L42 [K02929]
  CC1G_07572: 60S acidic ribosomal protein P0 [K02941]
  CC1G_11842: 60s acidic ribosomal protein [K02942]
  CC1G_11569: 60S acidic ribosomal protein P2 [K02943]
  CC1G_20503: 28S ribosomal RNA [K01982]
